Amino acid metabolism > biosynthesis > aspartate family > aspartate-derived amino acids > isoleucine
Oryza brachyantha, MapMan bin assignment (PLAZA 5.0)

Identifier: 4.1.2.2.8
Parent bin: Amino acid metabolism > biosynthesis > aspartate family > aspartate-derived amino acids
Child terms with annotated genes: Amino acid metabolism > biosynthesis > aspartate family > aspartate-derived amino acids > isoleucine > threonine reactive imine intermediate deaminase (RidA) (1); Amino acid metabolism > biosynthesis > aspartate family > aspartate-derived amino acids > isoleucine > acetolactate synthase complex (4); Amino acid metabolism > biosynthesis > aspartate family > aspartate-derived amino acids > isoleucine > ketol-acid reductoisomerase (2); Amino acid metabolism > biosynthesis > aspartate family > aspartate-derived amino acids > isoleucine > dihydroxy-acid dehydratase (1); Amino acid metabolism > biosynthesis > aspartate family > aspartate-derived amino acids > isoleucine > valine/leucine/isoleucine aminotransferase (4)

Amino acid metabolism > biosynthesis > aspartate family > aspartate-derived amino acids > isoleucine > threonine reactive imine intermediate deaminase (RidA) (1):
- OB07G21990

Amino acid metabolism > biosynthesis > aspartate family > aspartate-derived amino acids > isoleucine > acetolactate synthase complex (4):
OB0054G10070, OB02G25740, OB04G17750, OB11G16900

Amino acid metabolism > biosynthesis > aspartate family > aspartate-derived amino acids > isoleucine > ketol-acid reductoisomerase (2):
- LOC102709503 (ketol-acid reductoisomerase, chloroplastic-like)
- OB05G34140

Amino acid metabolism > biosynthesis > aspartate family > aspartate-derived amino acids > isoleucine > dihydroxy-acid dehydratase (1):
LOC102723074

Amino acid metabolism > biosynthesis > aspartate family > aspartate-derived amino acids > isoleucine > valine/leucine/isoleucine aminotransferase (4):
LOC102707583, LOC102712203, OB03G10480, OB03G19560
